EMBL GEMs Lacimicrobium alkaliphilum YelD216: Nucleotide Salvage Pathway
Organism: Lacimicrobium alkaliphilum YelD216
107 reactions and 69 genes.
The model file names no subsystems; reactions are grouped by the subsystem or pathway that their identifiers have in BiGG, VMH, KEGG or MetaCyc, so a group may be only a fragment of its pathway.

1. Adenine deaminase, EC 3.5.4.2
   Adenine + H+ + H2O → Hypoxanthine + Ammonium  (cytosol)
   Genes: WP_062478520.1 or WP_062480585.1

2. Hypoxanthine dehydrogenase, EC 1.17.1.4
   H2O + Hypoxanthine + NAD+ → H+ + NADH + Xanthine  (cytosol)
   Genes: WP_062478993.1 or WP_062480582.1 or WP_062484256.1

3. Xanthine dehydrogenase, EC 1.17.1.4
   H2O + NAD+ + Xanthine → H+ + NADH + Urate  (cytosol)
   Genes: WP_062478993.1 or WP_062480582.1 or WP_062484256.1

4. Purine-nucleoside phosphorylase (Deoxyinosine), EC 2.4.2.4
   Deoxyinosine + Phosphate ⇌ 2-Deoxy-D-ribose 1-phosphate + Hypoxanthine  (cytosol)

5. Deoxyuridine phosphorylase, EC 2.4.2.4
   Deoxyuridine + Phosphate ⇌ 2-Deoxy-D-ribose 1-phosphate + Uracil  (cytosol)
   Genes: WP_062482324.1

6. Purine-nucleoside phosphorylase (Deoxyguanosine), EC 2.4.2.4
   Deoxyguanosine + Phosphate ⇌ 2-Deoxy-D-ribose 1-phosphate + Guanine  (cytosol)

7. Thymidine phosphorylase, EC 2.4.2.4
   Phosphate + Thymidine ⇌ 2-Deoxy-D-ribose 1-phosphate + Thymine  (cytosol)
   Genes: WP_062482324.1

8. Guanine deaminase, EC 3.5.4.3
   Guanine + H+ + H2O → Ammonium + Xanthine  (cytosol)
   Genes: WP_062479327.1 or WP_082633113.1

9. Uracil phosphoribosyltransferase, EC 2.4.2.9
   5-Phospho-alpha-D-ribose 1-diphosphate + Uracil → Diphosphate + UMP  (cytosol)
   Genes: WP_062479835.1

10. 5'-nucleotidase (UMP), EC 3.1.3.5
   H2O + UMP → Phosphate + Uridine  (cytosol)
   Genes: WP_062480109.1 or WP_062483119.1

11. Uridine kinase  ATPUridine, EC 2.7.1.48
   ATP + Uridine → ADP + H+ + UMP  (cytosol)
   Genes: WP_062476594.1

12. UMP kinase, EC 2.7.4.4
   ATP + UMP ⇌ ADP + UDP  (cytosol)
   Genes: WP_062477513.1 or WP_062484119.1

13. Uridine kinase (GTP:Uridine), EC 2.7.1.48
   GTP + Uridine → GDP + H+ + UMP  (cytosol)
   Genes: WP_062476594.1

14. Adenylate kinase, EC 2.7.4.3
   AMP + ATP ⇌ 2 ADP  (cytosol)
   Genes: WP_062477786.1

15. Adentylate kinase (GTP), EC 2.7.4.4
   AMP + GTP ⇌ ADP + GDP  (cytosol)
   Genes: WP_062477786.1

16. Adenylate cyclase, EC 4.6.1.1
   ATP → CAMP + Diphosphate  (cytosol)
   Genes: WP_062480007.1 or WP_062482571.1 or WP_062483905.1

17. 3',5'-cyclic-nucleotide phosphodiesterase, EC 3.1.4.53
   CAMP + H2O → AMP + H+  (cytosol)
   Genes: WP_062480703.1 or WP_082633303.1 or WP_082633311.1

18. Adenine phosphoribosyltransferase, EC 2.4.2.8
   Adenine + 5-Phospho-alpha-D-ribose 1-diphosphate → AMP + Diphosphate  (cytosol)
   Genes: WP_062477773.1

19. Ap4A synthetase, EC 2.7.7
   2 ATP + H+ → P1,P4-Bis(5'-adenosyl) tetraphosphate + Diphosphate  (cytosol)
   Genes: WP_062477261.1

20. Ap4A hydrolase, EC 3.6.1.41
   P1,P4-Bis(5'-adenosyl) tetraphosphate + H2O → 2 ADP + 2 H+  (cytosol)
   Genes: WP_062476633.1

21. ATP amine hydrolysis (spontaneous), EC 3.5.4.18
   ATP + H+ + H2O → ITP + Ammonium  (cytosol)
   Genes: none (spontaneous)

22. Adentylate kinase (ITP)
   AMP + ITP ⇌ ADP + IDP  (cytosol)
   Genes: WP_062477786.1

23. Nucleoside-triphosphatase (ITP), EC 3.6.1.5
   H2O + ITP → H+ + IDP + Phosphate  (cytosol)
   Genes: WP_062483121.1 or WP_062483316.1

24. Nucleoside triphosphate pyrophosphorylase (itp), EC 3.6.1.8
   H2O + ITP → H+ + IMP + Diphosphate  (cytosol)
   Genes: WP_062481394.1

25. 5'-nucleotidase (IMP), EC 3.1.3.5
   H2O + IMP → Inosine + Phosphate  (cytosol)
   Genes: WP_062480109.1

26. Inosine hydrolase, EC 3.2.2.8
   H2O + Inosine → Hypoxanthine + D-Ribose  (cytosol)
   Genes: WP_062475007.1

27. Cytosine deaminase, EC 3.5.4.1
   Cytosine + H+ + H2O → Ammonium + Uracil  (cytosol)
   Genes: WP_062484216.1 or WP_062484357.1

28. Cytidylate kinase (CMP), EC 2.7.4.25
   ATP + CMP ⇌ ADP + CDP  (cytosol)
   Genes: WP_062484119.1

29. Nucleoside-diphosphate kinase (ATP:CDP), EC 2.7.4.6
   ATP + CDP ⇌ ADP + CTP  (cytosol)
   Genes: WP_062477786.1 or WP_062481493.1

30. Nucleoside-triphosphatase (CTP), EC 3.6.1.5
   CTP + H2O → CDP + H+ + Phosphate  (cytosol)
   Genes: WP_062483316.1

31. Ribonucleoside-diphosphate reductase (CDP), EC 1.17.4.1
   CDP + Reduced thioredoxin → DCDP + H2O + Oxidized thioredoxin  (cytosol)
   Genes: WP_062483378.1 or (WP_062479874.1 and WP_062479877.1) or (WP_062479874.1 and WP_062479877.1 and WP_062483378.1)

32. Cytidylate kinase (dCMP), EC 2.7.4.25
   ATP + DCMP ⇌ ADP + DCDP  (cytosol)
   Genes: WP_062484119.1

33. Nucleoside-diphosphate kinase (ATP:dCDP), EC 2.7.4.6
   ATP + DCDP ⇌ ADP + DCTP  (cytosol)
   Genes: WP_062477786.1 or WP_062481493.1

34. DCTP deaminase, EC 3.5.4.13
   DCTP + H+ + H2O → DUTP + Ammonium  (cytosol)
   Genes: WP_062480624.1

35. DUTP diphosphatase, EC 3.6.1.23
   DUTP + H2O → DUMP + H+ + Diphosphate  (cytosol)
   Genes: WP_062483555.1

36. 5'-nucleotidase (dUMP), EC 3.1.3.89
   DUMP + H2O → Deoxyuridine + Phosphate  (cytosol)
   Genes: WP_062480109.1 or WP_062483119.1 or WP_062484123.1

37. Deoxyuridine kinase (ATP:Deoxyuridine), EC 2.7.1.21
   ATP + Deoxyuridine → ADP + DUMP + H+  (cytosol)
   Genes: WP_062481848.1

38. Thymidylate synthase, EC 2.1.1.45
   DUMP + 5,10-Methylenetetrahydrofolate → 7,8-Dihydrofolate + DTMP  (cytosol)
   Genes: WP_062476818.1 or WP_062479337.1

39. DTMP kinase, EC 2.7.4.9
   ATP + DTMP ⇌ ADP + DTDP  (cytosol)
   Genes: WP_062479420.1

40. Nucleoside-diphosphate kinase (ATP:dTDP), EC 2.7.4.6
   ATP + DTDP ⇌ ADP + DTTP  (cytosol)
   Genes: WP_062477786.1 or WP_062481493.1

41. Nucleoside triphosphate pyrophosphorylase (dttp), EC 3.6.1.19
   DTTP + H2O → DTMP + H+ + Diphosphate  (cytosol)
   Genes: WP_062482047.1

42. 5'-nucleotidase (dTMP), EC 3.1.3.89
   DTMP + H2O → Phosphate + Thymidine  (cytosol)
   Genes: WP_062480109.1 or WP_062483119.1 or WP_062484123.1

43. Thymidine kinase (ATP:thymidine), EC 2.7.1.21
   ATP + Thymidine → ADP + DTMP + H+  (cytosol)
   Genes: WP_062481848.1

44. Uridylate kinase (dUMP), EC 2.7.4.9
   ATP + DUMP ⇌ ADP + DUDP  (cytosol)
   Genes: WP_062477513.1

45. Nucleoside-diphosphate kinase (ATP:dUDP), EC 2.7.4.6
   ATP + DUDP ⇌ ADP + DUTP  (cytosol)
   Genes: WP_062477786.1 or WP_062481493.1

46. Nucleoside triphosphate pyrophosphorylase (dctp), EC 3.6.1.65
   DCTP + H2O → DCMP + H+ + Diphosphate  (cytosol)
   Genes: WP_062482047.1

47. 5'-nucleotidase (dCMP), EC 3.1.3.89
   DCMP + H2O → Deoxycytidine + Phosphate  (cytosol)
   Genes: WP_062480109.1 or WP_062484123.1

48. Deoxycytidine deaminase, EC 3.5.4.5
   Deoxycytidine + H+ + H2O → Deoxyuridine + Ammonium  (cytosol)
   Genes: WP_062478229.1

49. Nucleoside triphosphate pyrophosphorylase (ctp), EC 3.6.1.8
   CTP + H2O → CMP + H+ + Diphosphate  (cytosol)
   Genes: WP_062482047.1

50. Ribonucleoside triphosphate reductase  CTP, EC 1.17.4.2
   CTP + Reduced thioredoxin → DCTP + H2O + Oxidized thioredoxin  (cytosol)
   Genes: WP_062478267.1

51. Diguanylate cyclase
   2 GTP → 2 Diphosphate + Cyclic diguanosine monophosphate  (cytosol)
   Genes: WP_062474713.1 or WP_062474728.1 or WP_062476402.1 or WP_062476824.1 or WP_062477950.1 or WP_062479353.1 or WP_062479972.1 or WP_062480204.1 or WP_062480703.1 or WP_062480812.1 or WP_062482409.1 or WP_062482413.1 or WP_062482519.1 or WP_062482532.1 or WP_062482658.1 or WP_082633172.1 or WP_082633338.1

52. GTP amine hydrolysis (spontaneous)
   GTP + H+ + H2O → Ammonium + XTP  (cytosol)
   Genes: none (spontaneous)

53. Nucleoside triphosphate pyrophosphorylase (xtp), EC 3.6.1.66
   H2O + XTP → H+ + Diphosphate + Xanthosine 5'-phosphate  (cytosol)
   Genes: WP_062481394.1

54. 5'-nucleotidase (XMP), EC 3.1.3.5
   H2O + Xanthosine 5'-phosphate → Phosphate + Xanthosine  (cytosol)
   Genes: WP_062480109.1

55. Xanthosine hydrolase, EC 3.2.2.1
   H2O + Xanthosine → D-Ribose + Xanthine  (cytosol)
   Genes: WP_062475007.1

56. Guanylate cyclase, EC 4.6.1.2
   GTP → 3',5'-Cyclic GMP + Diphosphate  (cytosol)
   Genes: WP_062483905.1

57. 3',5'-cyclic-nucleotide phosphodiesterase, EC 3.1.4.35
   3',5'-Cyclic GMP + H2O → GMP + H+  (cytosol)
   Genes: WP_062480703.1 or WP_082633311.1

58. Guanylate kinase (GMP:ATP), EC 2.7.4.8
   ATP + GMP ⇌ ADP + GDP  (cytosol)
   Genes: WP_062475635.1

59. 5'-nucleotidase (GMP), EC 3.1.3.5
   GMP + H2O → Guanosine + Phosphate  (cytosol)
   Genes: WP_062480109.1

60. Linear diguanylate phosphodiesterase
   H2O + 5-Phosphoguanylyl(3->5)guanosine → 2 GMP + H+  (cytosol)

61. Nucleoside-diphosphate kinase (ATP:GDP), EC 2.7.4.6
   ATP + GDP ⇌ ADP + GTP  (cytosol)
   Genes: WP_062477786.1 or WP_062481493.1

62. Nucleoside-diphosphate kinase (ATP:UDP), EC 2.7.4.6
   ATP + UDP ⇌ ADP + UTP  (cytosol)
   Genes: WP_062477786.1 or WP_062481493.1

63. Nucleoside triphosphate pyrophosphorylase (utp), EC 3.6.1.8
   H2O + UTP → H+ + Diphosphate + UMP  (cytosol)
   Genes: WP_062482047.1

64. Ribonucleoside triphosphate reductase  UTP, EC 1.17.4.2
   Reduced thioredoxin + UTP → DUTP + H2O + Oxidized thioredoxin  (cytosol)
   Genes: WP_062478267.1

65. Nicotinate-nucleotide adenylyltransferase, EC 2.7.7.18
   ATP + H+ + Nicotinate D-ribonucleotide ⇌ Deamino-NAD+ + Diphosphate  (cytosol)
   Genes: WP_062477996.1

66. 5'-nucleotidase (XMP), EC 3.1.3.5
   H2O + Xanthosine 5'-phosphate → Phosphate + Xanthosine  (periplasm)
   Genes: WP_062480109.1

67. 5'-nucleotidase (IMP), EC 3.1.3.5
   H2O + IMP → Inosine + Phosphate  (periplasm)
   Genes: WP_062480109.1

68. 5'-nucleotidase (dIMP) (periplasm)
   DIMP + H2O → Deoxyinosine + Phosphate  (periplasm)
   Genes: WP_062480109.1

69. 5'-nucleotidase (dUMP), EC 3.1.3.89
   DUMP + H2O → Deoxyuridine + Phosphate  (periplasm)
   Genes: WP_062480109.1

70. 5'-nucleotidase (UMP), EC 3.1.3.5
   H2O + UMP → Phosphate + Uridine  (periplasm)
   Genes: WP_062480109.1

71. 5'-nucleotidase (dCMP), EC 3.1.3.89
   DCMP + H2O → Deoxycytidine + Phosphate  (periplasm)
   Genes: WP_062480109.1

72. 5'-nucleotidase (CMP), EC 3.1.3.91
   CMP + H2O → Cytidine + Phosphate  (cytosol)
   Genes: WP_062480109.1

73. Cytidine deaminase, EC 3.5.4.5
   Cytidine + H+ + H2O → Ammonium + Uridine  (cytosol)
   Genes: WP_062478229.1

74. Cytidine kinase (GTP), EC 2.7.1.48
   Cytidine + GTP → CMP + GDP + H+  (cytosol)
   Genes: WP_062476594.1

75. 5'-nucleotidase (CMP), EC 3.1.3.91
   CMP + H2O → Cytidine + Phosphate  (periplasm)
   Genes: WP_062480109.1

76. 5'-nucleotidase (dTMP), EC 3.1.3.89
   DTMP + H2O → Phosphate + Thymidine  (periplasm)
   Genes: WP_062480109.1

77. 5'-nucleotidase (dAMP), EC 3.1.3.89
   DAMP + H2O → Deoxyadenosine + Phosphate  (periplasm)
   Genes: WP_062480109.1

78. 5'-nucleotidase (AMP), EC 3.1.3.5
   AMP + H2O → Adenosine + Phosphate  (cytosol)
   Genes: WP_062480109.1

79. Adenosine deaminase, EC 3.5.4.4
   Adenosine + H+ + H2O → Inosine + Ammonium  (cytosol)
   Genes: WP_062478875.1

80. Adenosine kinase, EC 2.7.1.74
   Adenosine + ATP → ADP + AMP + H+  (cytosol)
   Genes: WP_062476273.1 or WP_062477786.1

81. 5'-nucleotidase (AMP), EC 3.1.3.5
   AMP + H2O → Adenosine + Phosphate  (periplasm)
   Genes: WP_062480109.1

82. 5'-nucleotidase (dGMP), EC 3.1.3.89
   DGMP + H2O → Deoxyguanosine + Phosphate  (periplasm)
   Genes: WP_062480109.1

83. 5'-nucleotidase (GMP), EC 3.1.3.5
   GMP + H2O → Guanosine + Phosphate  (periplasm)
   Genes: WP_062480109.1

84. Nucleoside-triphosphatase (GTP), EC 3.6.5.6
   GTP + H2O → GDP + H+ + Phosphate  (cytosol)
   Genes: WP_062483316.1

85. Nucleoside triphosphate pyrophosphorylase (gtp), EC 3.6.1.8
   GTP + H2O → GMP + H+ + Diphosphate  (cytosol)
   Genes: WP_062482047.1 or WP_062484319.1

86. Nucleoside triphosphate pyrophosphorylase (atp), EC 3.6.1.8
   ATP + H2O → AMP + H+ + Diphosphate  (cytosol)
   Genes: WP_062482047.1

87. Nucleoside triphosphate tripolyhydrolase
   GTP + H2O → Guanosine + Inorganic triphosphate  (cytosol)
   Genes: WP_062479890.1 or WP_062481855.1

88. Ribonucleoside-diphosphate reductase (ADP), EC 1.17.4.1
   ADP + Reduced thioredoxin → DADP + H2O + Oxidized thioredoxin  (cytosol)
   Genes: WP_062483378.1 or (WP_062479874.1 and WP_062479877.1) or (WP_062479874.1 and WP_062479877.1 and WP_062483378.1)

89. Deoxyadenylate kinase, EC 2.7.4.3
   ATP + DAMP ⇌ ADP + DADP  (cytosol)
   Genes: WP_062477786.1 or WP_062481385.1

90. Nucleoside-diphosphate kinase (ATP:dADP), EC 2.7.4.6
   ATP + DADP ⇌ ADP + DATP  (cytosol)
   Genes: WP_062477786.1 or WP_062481493.1

91. DATP amine hydrolysis (spontaneous)
   DATP + H+ + H2O → DITP + Ammonium  (cytosol)
   Genes: none (spontaneous)

92. Nucleoside triphosphate pyrophosphorylase (ditp), EC 3.6.1.66
   DITP + H2O → DIMP + H+ + Diphosphate  (cytosol)
   Genes: WP_062481394.1

93. 5'-nucleotidase (dIMP)
   DIMP + H2O → Deoxyinosine + Phosphate  (cytosol)
   Genes: WP_062484123.1

94. Nucleoside triphosphate pyrophosphorylase (datp), EC 3.6.1.19
   DATP + H2O → DAMP + H+ + Diphosphate  (cytosol)
   Genes: WP_062480689.1 or WP_062482047.1

95. 5'-nucleotidase (dAMP), EC 3.1.3.89
   DAMP + H2O → Deoxyadenosine + Phosphate  (cytosol)
   Genes: WP_062480109.1 or WP_062484123.1

96. Deoxyadenosine deaminase, EC 3.5.4.4
   Deoxyadenosine + H+ + H2O → Deoxyinosine + Ammonium  (cytosol)
   Genes: WP_062478875.1

97. Ribonucleoside-diphosphate reductase (GDP), EC 1.17.4.1
   GDP + Reduced thioredoxin → DGDP + H2O + Oxidized thioredoxin  (cytosol)
   Genes: WP_062483378.1 or (WP_062479874.1 and WP_062479877.1) or (WP_062479874.1 and WP_062479877.1 and WP_062483378.1)

98. Deoxyguanylate kinase (dGMP:ATP), EC 2.7.4.8
   ATP + DGMP ⇌ ADP + DGDP  (cytosol)
   Genes: WP_062475635.1

99. Nucleoside-diphosphate kinase (ATP:dGDP), EC 2.7.4.6
   ATP + DGDP ⇌ ADP + DGTP  (cytosol)
   Genes: WP_062477786.1 or WP_062481493.1

100. Nucleoside triphosphate pyrophosphorylase (dgtp), EC 3.6.1.19
   DGTP + H2O → DGMP + H+ + Diphosphate  (cytosol)
   Genes: WP_062482047.1 or WP_062484319.1

101. 5'-nucleotidase (dGMP), EC 3.1.3.89
   DGMP + H2O → Deoxyguanosine + Phosphate  (cytosol)
   Genes: WP_062480109.1 or WP_062484123.1

102. Nucleoside triphosphate tripolyhydrolase, EC 3.1.5.1
   DGTP + H2O → Deoxyguanosine + Inorganic triphosphate  (cytosol)
   Genes: WP_062479890.1 or WP_062481855.1

103. Ribonucleoside-diphosphate reductase (UDP), EC 1.17.4.1
   Reduced thioredoxin + UDP → DUDP + H2O + Oxidized thioredoxin  (cytosol)
   Genes: WP_062483378.1 or (WP_062479874.1 and WP_062479877.1) or (WP_062479874.1 and WP_062479877.1 and WP_062483378.1)

104. Ribonucleoside triphosphate reductase  ATP, EC 1.17.4.2
   ATP + Reduced thioredoxin → DATP + H2O + Oxidized thioredoxin  (cytosol)
   Genes: WP_062478267.1

105. Ribonucleoside-triphosphate reductase (ATP) (flavodoxin)
   ATP + Flavodoxin (reduced) - obsolete → DATP + H2O + Flavodoxin (oxidized) - obsolete  (cytosol)

106. Ribonucleoside triphosphate reductase  GTP, EC 1.17.4.2
   GTP + Reduced thioredoxin → DGTP + H2O + Oxidized thioredoxin  (cytosol)
   Genes: WP_062478267.1

107. Ribonucleoside-triphosphate reductase (GTP) (flavodoxin)
   GTP + Flavodoxin (reduced) - obsolete → DGTP + H2O + Flavodoxin (oxidized) - obsolete  (cytosol)